Enzyme classification > EC_2 transferases > EC_2.4 glycosyltransferase
Ananas comosus, MapMan bin assignment (PLAZA 5.0)

Identifier: 50.2.4
Parent bin: Enzyme classification > EC_2 transferases

Genes assigned to this bin (106):
Aco001225, Aco002791, Aco002792, Aco003026, Aco003033, Aco004073, Aco004761, Aco005329, Aco005393, Aco005460, Aco005461, Aco005735, Aco005886, Aco006083, Aco006535, Aco008097, Aco008098, Aco009074, Aco009771, Aco009807, Aco010881, Aco011597, Aco012745, Aco012746, Aco012747,
Aco012752, Aco013409, Aco013422, Aco014306, Aco014335, Aco015144, Aco015769, Aco016682, Aco017150, Aco019239, Aco020386, Aco021241, Aco023087, Aco023089, Aco024460, Aco025327, Aco025465, Aco026060, Aco027416, Aco028358, Aco030087, Aco030171, Aco030875, Aco031480, Aco031681,
LOC109703500, LOC109706577, LOC109706955, LOC109707199, LOC109707397, LOC109707443, LOC109707537, LOC109707806, LOC109708092, LOC109708093, LOC109709616, LOC109709904, LOC109710273, LOC109710278, LOC109710532, LOC109710986, LOC109711015, LOC109711227, LOC109712186, LOC109712203, LOC109713274, LOC109713357, LOC109714169, LOC109714741, LOC109714910,
LOC109715058, LOC109716042, LOC109716742, LOC109716756, LOC109716985, LOC109717214, LOC109717241, LOC109717249, LOC109717648, LOC109717777, LOC109718090, LOC109718433, LOC109718438, LOC109718510, LOC109718674, LOC109718985, LOC109721426, LOC109721427, LOC109721572, LOC109722024, LOC109722249, LOC109722250, LOC109723116, LOC109724573, LOC109724626,
LOC109725441, LOC109726204, LOC109727496, LOC109728100, LOC109728453, LOC109728983
